Protoporphyrin-IX biosynthesis in Meiothermus ruber DSM 1279

Class: Porphyrin-containing compound metabolism. Proteins placed by automatic annotation (unreviewed entries).

Sub-pathway: 5-aminolevulinate from L-glutamyl-tRNA(Glu)
Step 1 of 2: glutamyl-tRNA reductase (EC 1.2.1.70). Genes: hemA (Mrub_1397, A0A806DHW1)
  (S)-4-amino-5-oxopentanoate + tRNA(Glu) + NADP(+) = L-glutamyl-tRNA(Glu) + NADPH + H(+) [RHEA:12344]
Step 2 of 2: glutamate-1-semialdehyde 2,1-aminomutase (EC 5.4.3.8). Genes: hemL (Mrub_1396, A0A806CX75)
  (S)-4-amino-5-oxopentanoate = 5-aminolevulinate [RHEA:14265]

Sub-pathway: coproporphyrinogen-III from 5-aminolevulinate
Step 1 of 4: porphobilinogen synthase (EC 4.2.1.24). Genes: Mrub_1400 (D3PRS9)
  2 5-aminolevulinate = porphobilinogen + 2 H2O + H(+) [RHEA:24064]
Step 2 of 4: hydroxymethylbilane synthase (EC 2.5.1.61). Genes: hemC (Mrub_1398, D3PRS7)
  4 porphobilinogen + H2O = hydroxymethylbilane + 4 NH4(+) [RHEA:13185]
Step 3 of 4: uroporphyrinogen-III synthase (EC 4.2.1.75). Genes: Mrub_1399 (D3PRS8)
  hydroxymethylbilane = uroporphyrinogen III + H2O [RHEA:18965]
Step 4 of 4: uroporphyrinogen decarboxylase (EC 4.1.1.37). Genes: hemE (Mrub_1403, D3PRT2)
  uroporphyrinogen III + 4 H(+) = coproporphyrinogen III + 4 CO2 [RHEA:19865]
